Cell cycle organisation > mitosis and meiosis > meiotic recombination > DNA strand exchange > HOP2-MND1 presynaptic filament stabilization complex > component MND1
Trifolium pratense, MapMan bin assignment (PLAZA 5.0)

Identifier: 13.3.5.4.5.1
Parent bin: Cell cycle organisation > mitosis and meiosis > meiotic recombination > DNA strand exchange > HOP2-MND1 presynaptic filament stabilization complex

Genes assigned to this bin (1):
- TPR.G26948
